Malonyl-CoA biosynthesis in Polynucleobacter meluiroseus

Class: Lipid metabolism. Proteins placed by automatic annotation (unreviewed entries).

Sub-pathway: malonyl-CoA from acetyl-CoA
Step 1 of 1: biotin carboxylase (EC 6.3.4.14). Genes: SAMN06295945_1366 (A0A240E243)
  N(6)-biotinyl-L-lysyl-[protein] + hydrogencarbonate + ATP = N(6)-carboxybiotinyl-L-lysyl-[protein] + ADP + phosphate + H(+) [RHEA:13501]
Step 1 of 1: acetyl-CoA carboxytransferase (EC 2.1.3.15). Genes: accA (SAMN06295945_1000, A0A240DZP7), accD (SAMN06295945_0863, A0A240E207)
  N(6)-carboxybiotinyl-L-lysyl-[protein] + acetyl-CoA = N(6)-biotinyl-L-lysyl-[protein] + malonyl-CoA [RHEA:54728]
